One subsystem of 16bestgem Saccharina japonica, a genome-scale metabolic model of Saccharina japonica: 3 reactions and 3 genes.

1. GTP 7,8-8,9-dihydrolase
   GTP + H2O → H+ + formate + 7,8-dihydroneopterin 3'-triphosphate  (cytosol)
   Genes: SJ00877

2. RXN-18377
   7,8-dihydroneopterin 3'-triphosphate → 6-(hydroxymethyl)-7,8-dihydropterin + glycolaldehyde triphosphate  (cytosol)
   Genes: SJ00075

3. ATP:2-amino-4-hydroxy-6-hydroxymethyl-7,8-dihydropteridine
   6-(hydroxymethyl)-7,8-dihydropterin + ATP → H+ + (7,8-dihydropterin-6-yl)methyl diphosphate + AMP  (cytosol)
   Genes: SJ22398

Subsystem: 6-hydroxymethyl-dihydropterin diphosphate biosynthesis IV (Plasmodium)